Methionine Metabolism in Micromonospora inositola DSM 43819
Subsystem of EMBL GEMs Micromonospora inositola DSM 43819, a genome-scale metabolic model of Micromonospora inositola DSM 43819. It holds 13 reactions and 13 genes.
The model file names no subsystems; reactions are grouped by the subsystem or pathway that their identifiers have in BiGG, VMH, KEGG or MetaCyc, so a group may be only a fragment of its pathway.

reaction | equation | compartment | EC | gene rule | PMID
Adenosylhomocysteinase | S-Adenosyl-L-homocysteine + H2O <-> Adenosine + L-Homocysteine | cytosol | 3.3.1.1 | WP_089011060.1 | -
Cystathionine beta synthase | L-Homocysteine + L-Serine -> L-Cystathionine + H2O | cytosol | 4.2.1.22 | WP_089011128.1 | -
Cystathionine g lyase | L-Cystathionine + H2O -> 2-Oxobutanoate + L-Cysteine + Ammonium | cytosol | 4.4.1.1 | WP_089013450.1 | -
Cystathionine b-lyase | L-Cystathionine + H2O -> L-Homocysteine + Ammonium + Pyruvate | cytosol | 4.4.1.8 | WP_089015394.1 | -
Homocysteine S-methyltransferase | S-Adenosyl-L-methionine + L-Homocysteine -> S-Adenosyl-L-homocysteine + H+ + L-Methionine | cytosol | 2.1.1.10 | WP_089012358.1 | -
Cytosine 5 methyltransferase | S-Adenosyl-L-methionine + Cytosine <-> S-Adenosyl-L-homocysteine + H+ + 5-Methylcytosine | cytosol | 2.1.1.37 | - | -
Methionine adenosyltransferase | ATP + H2O + L-Methionine -> S-Adenosyl-L-methionine + Phosphate + Diphosphate | cytosol | 2.5.1.6 | WP_089015082.1 | -
Methionine g lyase | H2O + L-Methionine -> 2-Oxobutanoate + Ammonium + Methanethiol | cytosol | 4.4.1.11 | WP_089013450.1 | -
Methionine oxidation (spontaneous) | Hydrogen peroxide + L-Methionine -> H2O + L-Methionine Sulfoxide | cytosol | - | none (spontaneous) | -
L-methionine-S-oxide reductase | L-Methionine Sulfoxide + Reduced thioredoxin -> H2O + L-Methionine + Oxidized thioredoxin | cytosol | 1.8.4.14 | WP_089014629.1 or WP_089014630.1 or (WP_089011120.1 and WP_089011334.1) or (WP_089011120.1 and WP_089011920.1) | -
Methionine oxidation 2 (spontaneous) | Hydrogen peroxide + L-Methionine -> H2O + L-methionine-R-sulfoxide | cytosol | - | none (spontaneous) | -
L-methionine-R-sulfoxide reductase | L-methionine-R-sulfoxide + Reduced thioredoxin -> H2O + L-Methionine + Oxidized thioredoxin | cytosol | 1.8.4.14 | WP_089010465.1 or WP_089014630.1 | -
Methionine synthase | 5-Methyltetrahydrofolate + L-Homocysteine -> H+ + L-Methionine + 5,6,7,8-Tetrahydrofolate | cytosol | 2.1.1.13 | WP_089014782.1 | -